One subsystem of EMBL GEMs Mycoplasma orale ATCC 23714, a genome-scale metabolic model of Mycoplasma orale ATCC 23714: 16 reactions and 8 genes.
The model file names no subsystems; reactions are grouped by the subsystem or pathway that their identifiers have in BiGG, VMH, KEGG or MetaCyc, so a group may be only a fragment of its pathway.

reaction | equation | compartment | EC | gene rule | PMID
Arginine deiminase | L-Arginine + H2O → L-Citrulline + Ammonium | cytosol | 3.5.3.6 | WP_022936185.1 | -
Fructose-1-phosphate kinase | ATP + D-Fructose 1-phosphate → ADP + D-Fructose 1,6-bisphosphate + H+ | cytosol | 2.7.1.56 | - | -
Glycerol kinase | ATP + Glycerol → ADP + Glycerol 3-phosphate + H+ | cytosol | 2.7.1.30 | - | -
Glycerol-3-phosphate dehydrogenase (NADP) | Glycerol 3-phosphate + NADP+ ⇌ Dihydroxyacetone phosphate + H+ + NADPH | cytosol | 1.1.1.94 | WP_022935910.1 | -
Phosphoglucomutase | D-Glucose 1-phosphate ⇌ D-Glucose 6-phosphate | cytosol | 5.4.2.5 | WP_022935766.1 | -
Phosphopentomutase | Alpha-D-Ribose 1-phosphate ⇌ Alpha-D-Ribose 5-phosphate | cytosol | 5.4.2, 5.4.2.2, 5.4.2.7 | WP_022935762.1 | -
Phosphopentomutase 2 (deoxyribose) | 2-Deoxy-D-ribose 1-phosphate ⇌ 2-Deoxy-D-ribose 5-phosphate | cytosol | 5.4.2.7 | WP_022935762.1 | -
Deoxyribose-phosphate aldolase | 2-Deoxy-D-ribose 5-phosphate → Acetaldehyde + Glyceraldehyde 3-phosphate | cytosol | 4.1.2.4 | WP_022935878.1 | -
Ribokinase | ATP + D-Ribose → ADP + H+ + Alpha-D-Ribose 5-phosphate | cytosol | 2.7.1.15 | - | -
Acetate-CoA ligase (ADP-forming) | ATP + CoA + Propionate (n-C3:0) → ADP + Phosphate + Propanoyl-CoA | cytosol | 6.2.1.13 | - | -
Phosphate acetyltransferase | Phosphate + Propanoyl-CoA → CoA + Propanoyl phosphate | cytosol | 2.3.1.8 | - | -
Propionate kinase | ADP + Propanoyl phosphate ⇌ ATP + Propionate (n-C3:0) | cytosol | 2.7.2.15 | WP_022935721.1 | -
D-fructose 6-phosphate phosphatase | D-Fructose 6-phosphate + H2O → D-Fructose + Phosphate | cytosol | - | WP_022935744.1 or WP_022936024.1 | -
Hexokinase (D-fructose:ATP) | ATP + D-Fructose → ADP + D-Fructose 6-phosphate + H+ | cytosol | 2.7.1.4 | - | -
Hexokinase (D-mannose:ATP) | ATP + D-Mannose → ADP + H+ + D-Mannose 6-phosphate | cytosol | 2.7.1.7 | - | -
Mannose 6-phosphate phosphatase | H2O + D-Mannose 6-phosphate → D-Mannose + Phosphate | cytosol | - | WP_022935744.1 or WP_022936024.1 | -

Subsystem: Alternate Carbon Metabolism